A KEGG organism pathway
Organism: Pseudomonas lijiangensis (Prokaryotes > Bacteria > other Gammaproteobacteria > Pseudomonas)
The steps and any description are KEGG's general ones. This genome's genes are matched to them by orthology.

Reaction sequence 1:
Step 1: L-Leucine <=> 4-Methyl-2-oxopentanoate. L-Leucine + 2-Oxoglutarate <=> 4-Methyl-2-oxopentanoate + L-Glutamate (R01090, EC 2.6.1.42). Catalysed by branched-chain amino acid aminotransferase: KQP88_05260, KQP88_21015.
Step 2: 4-Methyl-2-oxopentanoate + Enzyme N6-(lipoyl)lysine => [Dihydrolipoyllysine-residue (2-methylpropanoyl)transferase] S-(3-methylbutanoyl)dihydrolipoyllysine. 4-Methyl-2-oxopentanoate + Thiamin diphosphate <=> 3-Methyl-1-hydroxybutyl-ThPP + CO2 (R07601, EC 1.2.4.4). Catalysed by 2-oxoisovalerate dehydrogenase E1 component subunit alpha: pdhA (KQP88_04585); 2-oxoisovalerate dehydrogenase E1 component subunit beta: KQP88_04590. Then: 3-Methyl-1-hydroxybutyl-ThPP + Enzyme N6-(lipoyl)lysine <=> [Dihydrolipoyllysine-residue (2-methylpropanoyl)transferase] S-(3-methylbutanoyl)dihydrolipoyllysine + Thiamin diphosphate (R07602, EC 1.2.4.4). Catalysed by 2-oxoisovalerate dehydrogenase E1 component subunit alpha: pdhA; 2-oxoisovalerate dehydrogenase E1 component subunit beta: KQP88_04590.
Step 3: [Dihydrolipoyllysine-residue (2-methylpropanoyl)transferase] S-(3-methylbutanoyl)dihydrolipoyllysine => 3-Methylbutanoyl-CoA + Enzyme N6-(dihydrolipoyl)lysine. 3-Methylbutanoyl-CoA + Enzyme N6-(dihydrolipoyl)lysine <=> CoA + [Dihydrolipoyllysine-residue (2-methylpropanoyl)transferase] S-(3-methylbutanoyl)dihydrolipoyllysine (R04097, EC 2.3.1.168). Catalysed by 2-oxoisovalerate dehydrogenase E2 component (dihydrolipoyl transacylase): KQP88_04595.
Step 4: Enzyme N6-(dihydrolipoyl)lysine => Enzyme N6-(lipoyl)lysine. Enzyme N6-(dihydrolipoyl)lysine + NAD+ <=> Enzyme N6-(lipoyl)lysine + NADH + H+ (R07618, EC 1.8.1.4). Catalysed by dihydrolipoyl dehydrogenase: lpdA (KQP88_14530).
Step 5: From the product of step 3: 3-Methylbutanoyl-CoA => 3-Methylcrotonyl-CoA. 3-Methylbutanoyl-CoA + FAD <=> 3-Methylcrotonyl-CoA + FADH2 (R04095, EC 1.3.8.4, 1.3.8.7). Catalysed by acyl-CoA dehydrogenase: KQP88_11850; isovaleryl-CoA dehydrogenase: KQP88_11830.
Step 6: 3-Methylcrotonyl-CoA => 3-Methylglutaconyl-CoA. ATP + 3-Methylcrotonyl-CoA + HCO3- <=> ADP + Orthophosphate + 3-Methylglutaconyl-CoA (R04138, EC 6.4.1.4). Catalysed by 3-methylcrotonyl-CoA carboxylase alpha subunit: KQP88_11815; 3-methylcrotonyl-CoA carboxylase beta subunit: KQP88_11825.
Step 7: 3-Methylglutaconyl-CoA <=> (S)-3-Hydroxy-3-methylglutaryl-CoA. (S)-3-Hydroxy-3-methylglutaryl-CoA <=> 3-Methylglutaconyl-CoA + H2O (R02085, EC 4.2.1.18). Catalysed by methylglutaconyl-CoA hydratase: KQP88_11820.
Step 8: (S)-3-Hydroxy-3-methylglutaryl-CoA => Acetoacetate. (S)-3-Hydroxy-3-methylglutaryl-CoA <=> Acetyl-CoA + Acetoacetate (R01360, EC 4.1.3.4). Catalysed by hydroxymethylglutaryl-CoA lyase: KQP88_11835, KQP88_21695.

Further reactions:
- Propanoyl-CoA => (S)-Methylmalonyl-CoA. ATP + Propanoyl-CoA + HCO3- <=> ADP + Orthophosphate + (S)-Methylmalonyl-CoA (R01859, EC 6.4.1.3). Catalysed by acetyl-CoA/propionyl-CoA/long-chain acyl-CoA carboxylase, biotin carboxylase, biotin carboxyl carrier protein: KQP88_18900.
- L-Leucine <=> 4-Methyl-2-oxopentanoate. L-Leucine + H2O + NAD+ <=> 4-Methyl-2-oxopentanoate + Ammonia + NADH + H+ (R01088, EC 1.4.1.9). Catalysed by leucine dehydrogenase: KQP88_04580.
- 3-Methyl-2-oxobutanoic acid + Thiamin diphosphate => 2-Methyl-1-hydroxypropyl-ThPP. 3-Methyl-2-oxobutanoic acid + Thiamin diphosphate <=> 2-Methyl-1-hydroxypropyl-ThPP + CO2 (R07599, EC 1.2.4.4). Catalysed by 2-oxoisovalerate dehydrogenase E1 component subunit alpha: pdhA; 2-oxoisovalerate dehydrogenase E1 component subunit beta: KQP88_04590.
- 2-Methyl-1-hydroxypropyl-ThPP + Enzyme N6-(lipoyl)lysine <=> [Dihydrolipoyllysine-residue (2-methylpropanoyl)transferase] S-(2-methylpropanoyl)dihydrolipoyllysine + Thiamin diphosphate (R07600, EC 1.2.4.4). Catalysed by 2-oxoisovalerate dehydrogenase E1 component subunit alpha: pdhA; 2-oxoisovalerate dehydrogenase E1 component subunit beta: KQP88_04590.
- (S)-3-Methyl-2-oxopentanoic acid + Thiamin diphosphate => 2-Methyl-1-hydroxybutyl-ThPP. (S)-3-Methyl-2-oxopentanoic acid + Thiamin diphosphate <=> 2-Methyl-1-hydroxybutyl-ThPP + CO2 (R07603, EC 1.2.4.4). Catalysed by 2-oxoisovalerate dehydrogenase E1 component subunit alpha: pdhA; 2-oxoisovalerate dehydrogenase E1 component subunit beta: KQP88_04590.
- Enzyme N6-(lipoyl)lysine + 2-Methyl-1-hydroxybutyl-ThPP => [Dihydrolipoyllysine-residue (2-methylpropanoyl)transferase] S-(2-methylbutanoyl)dihydrolipoyllysine + Thiamin diphosphate. 2-Methyl-1-hydroxybutyl-ThPP + Enzyme N6-(lipoyl)lysine <=> [Dihydrolipoyllysine-residue (2-methylpropanoyl)transferase] S-(2-methylbutanoyl)dihydrolipoyllysine + Thiamin diphosphate (R07604, EC 1.2.4.4). Catalysed by 2-oxoisovalerate dehydrogenase E1 component subunit alpha: pdhA; 2-oxoisovalerate dehydrogenase E1 component subunit beta: KQP88_04590.
- [Dihydrolipoyllysine-residue (2-methylpropanoyl)transferase] S-(2-methylbutanoyl)dihydrolipoyllysine => (S)-2-Methylbutanoyl-CoA + Enzyme N6-(dihydrolipoyl)lysine. (S)-2-Methylbutanoyl-CoA + Enzyme N6-(dihydrolipoyl)lysine <=> CoA + [Dihydrolipoyllysine-residue (2-methylpropanoyl)transferase] S-(2-methylbutanoyl)dihydrolipoyllysine (R03174, EC 2.3.1.168). Catalysed by 2-oxoisovalerate dehydrogenase E2 component (dihydrolipoyl transacylase): KQP88_04595.
- (S)-2-Methylbutanoyl-CoA => 2-Methylbut-2-enoyl-CoA. (S)-2-Methylbutanoyl-CoA + Acceptor <=> 2-Methylbut-2-enoyl-CoA + Reduced acceptor (R03172, EC 1.3.8.7). Catalysed by acyl-CoA dehydrogenase: KQP88_11850.
- 2-Methylbut-2-enoyl-CoA => (2S,3S)-3-Hydroxy-2-methylbutanoyl-CoA. (2S,3S)-3-Hydroxy-2-methylbutanoyl-CoA <=> 2-Methylbut-2-enoyl-CoA + H2O (R04204, EC 4.2.1.17). Catalysed by enoyl-CoA hydratase: KQP88_11785; 3-hydroxyacyl-CoA dehydrogenase / enoyl-CoA hydratase / 3-hydroxybutyryl-CoA epimerase / enoyl-CoA isomerase: fadB (KQP88_15140).
- (2S,3S)-3-Hydroxy-2-methylbutanoyl-CoA <=> 2-Methylacetoacetyl-CoA. (2S,3S)-3-Hydroxy-2-methylbutanoyl-CoA + NAD+ <=> 2-Methylacetoacetyl-CoA + NADH + H+ (R04203, EC 1.1.1.35). Catalysed by 3-hydroxyacyl-CoA dehydrogenase / enoyl-CoA hydratase / 3-hydroxybutyryl-CoA epimerase / enoyl-CoA isomerase: fadB.
- 2-Methylacetoacetyl-CoA => Propanoyl-CoA + Acetyl-CoA. Propanoyl-CoA + Acetyl-CoA <=> CoA + 2-Methylacetoacetyl-CoA (R00927, EC 2.3.1.16). Catalysed by acetyl-CoA acyltransferase: fadA (KQP88_15135).
- Acetyl-CoA <=> Acetoacetyl-CoA. 2 Acetyl-CoA <=> CoA + Acetoacetyl-CoA (R00238, EC 2.3.1.16, 2.3.1.9). Catalysed by acetyl-CoA C-acetyltransferase: KQP88_03885, KQP88_11780, KQP88_22195; acetyl-CoA acyltransferase: fadA.
- [Dihydrolipoyllysine-residue (2-methylpropanoyl)transferase] S-(2-methylpropanoyl)dihydrolipoyllysine => 2-Methylpropanoyl-CoA + Enzyme N6-(dihydrolipoyl)lysine. 2-Methylpropanoyl-CoA + Enzyme N6-(dihydrolipoyl)lysine <=> CoA + [Dihydrolipoyllysine-residue (2-methylpropanoyl)transferase] S-(2-methylpropanoyl)dihydrolipoyllysine (R02662, EC 2.3.1.168). Catalysed by 2-oxoisovalerate dehydrogenase E2 component (dihydrolipoyl transacylase): KQP88_04595.
- 2-Methylpropanoyl-CoA => 2-Methylprop-2-enoyl-CoA. 2-Methylpropanoyl-CoA + Acceptor <=> 2-Methylprop-2-enoyl-CoA + Reduced acceptor (R02661, EC 1.3.8.7). Catalysed by acyl-CoA dehydrogenase: KQP88_11850.
- 2-Methylprop-2-enoyl-CoA => (S)-3-Hydroxyisobutyryl-CoA. 2-Methylprop-2-enoyl-CoA + H2O <=> (S)-3-Hydroxyisobutyryl-CoA (R04224, EC 4.2.1.17). Catalysed by enoyl-CoA hydratase: KQP88_11785; 3-hydroxyacyl-CoA dehydrogenase / enoyl-CoA hydratase / 3-hydroxybutyryl-CoA epimerase / enoyl-CoA isomerase: fadB.
- (S)-3-Hydroxyisobutyrate <=> (S)-Methylmalonate semialdehyde. (S)-3-Hydroxyisobutyrate + NAD+ <=> (S)-Methylmalonate semialdehyde + NADH + H+ (R05066, EC 1.1.1.31). Catalysed by 3-hydroxyisobutyrate dehydrogenase: mmsB (KQP88_03340), KQP88_06805.
- (S)-Methylmalonate semialdehyde => Methylmalonate. (S)-Methylmalonate semialdehyde + NAD+ + H2O <=> Methylmalonate + NADH + H+ (R03869, EC 1.2.1.3). Catalysed by aldehyde dehydrogenase (NAD+): KQP88_23865, KQP88_06810.
- 3-Methylcrotonyl-CoA <=> 3-Hydroxyisovaleryl-CoA. 3-Hydroxyisovaleryl-CoA <=> 3-Methylcrotonyl-CoA + H2O (R04137, EC 4.2.1.17). Catalysed by enoyl-CoA hydratase: KQP88_11785; 3-hydroxyacyl-CoA dehydrogenase / enoyl-CoA hydratase / 3-hydroxybutyryl-CoA epimerase / enoyl-CoA isomerase: fadB.
- Acetoacetate <=> Acetoacetyl-CoA. Succinyl-CoA + Acetoacetate <=> Succinate + Acetoacetyl-CoA (R00410, EC 2.8.3.5). Catalysed by 3-oxoacid CoA-transferase subunit A: KQP88_08560; 3-oxoacid CoA-transferase subunit B: KQP88_08555.
- L-Valine <=> 3-Methyl-2-oxobutanoic acid. L-Valine + 2-Oxoglutarate <=> 3-Methyl-2-oxobutanoic acid + L-Glutamate (R01214, EC 2.6.1.42). Catalysed by branched-chain amino acid aminotransferase: KQP88_05260, KQP88_21015.
- L-Valine <=> 3-Methyl-2-oxobutanoic acid. L-Valine + H2O + NAD+ <=> 3-Methyl-2-oxobutanoic acid + Ammonia + NADH + H+ (R01434, EC 1.4.1.9). Catalysed by leucine dehydrogenase: KQP88_04580.
- 2-Methyl-3-oxopropanoate => Propanoyl-CoA. 2-Methyl-3-oxopropanoate + CoA + NAD+ <=> Propanoyl-CoA + CO2 + NADH + H+ (R00922, EC 1.2.1.27). Catalysed by malonate-semialdehyde dehydrogenase (acetylating) / methylmalonate-semialdehyde dehydrogenase: KQP88_03290, KQP88_08385.
- L-Isoleucine <=> (S)-3-Methyl-2-oxopentanoic acid. L-Isoleucine + 2-Oxoglutarate <=> (S)-3-Methyl-2-oxopentanoic acid + L-Glutamate (R02199, EC 2.6.1.42). Catalysed by branched-chain amino acid aminotransferase: KQP88_05260, KQP88_21015.
- L-3-Aminoisobutanoate <=> (S)-Methylmalonate semialdehyde. L-Alanine + (S)-Methylmalonate semialdehyde <=> Pyruvate + L-3-Aminoisobutanoate (R04187, EC 2.6.1.18). Catalysed by beta-alanine--pyruvate transaminase: KQP88_03285.
- L-3-Aminoisobutanoate <=> (S)-Methylmalonate semialdehyde. L-3-Aminoisobutanoate + 2-Oxoglutarate <=> (S)-Methylmalonate semialdehyde + L-Glutamate (R04188, EC 2.6.1.22). Catalysed by 4-aminobutyrate aminotransferase / (S)-3-amino-2-methylpropionate transaminase / 5-aminovalerate transaminase: gabT (KQP88_01325).

This pathway is Valine, leucine and isoleucine degradation - Pseudomonas lijiangensis.
KEGG pathway plij00280
Class: Metabolism > Amino acid metabolism

Modules complete in this genome:
- Leucine degradation, leucine => acetoacetate + acetyl-CoA (M00036)
